Organism: Hansenula ciferrii. Proteins placed by automatic annotation (unreviewed entries).

Sub-pathway: CDP-diacylglycerol from sn-glycerol 3-phosphate
Step 3 of 3: phosphatidate cytidylyltransferase (EC 2.7.7.41). Genes: CDS2 (BN7_4494, K0KI86)
  a 1,2-diacyl-sn-glycero-3-phosphate + CTP + H(+) = a CDP-1,2-diacyl-sn-glycerol + diphosphate [RHEA:16229]

Not placed at a step:
Other members. Genes: BN7_4432 (K0KUK4)

Pathway: CDP-diacylglycerol biosynthesis (phospholipid metabolism) in Hansenula ciferrii.
